Organism: Metabacillus idriensis. Proteins placed by automatic annotation (unreviewed entries).

Sub-pathway: S-adenosylmethioninamine from S-adenosyl-L-methionine
Step 1 of 1: adenosylmethionine decarboxylase (EC 4.1.1.50). Genes: speD (GJU41_07850, A0A6I2M940), speH (GJU41_15805, A0A6I2MB89)
  S-adenosyl-L-methionine + H(+) = S-adenosyl 3-(methylsulfanyl)propylamine + CO2 [RHEA:15981]

Pathway: S-adenosylmethioninamine biosynthesis (amine and polyamine biosynthesis) in Metabacillus idriensis.
